Pathway: Pyrimidine metabolism - Sporomusa malonica
KEGG pathway smaw00240
Organism: Sporomusa malonica (Prokaryotes > Bacteria > other Bacillota > Sporomusa)
Derived from the reference map by orthology, which does not show that the pathway is active here.
Only part of this genome's gene assignments is listed here.
Class: Metabolism > Nucleotide metabolism

## Reactions
* (S)-Dihydroorotate <=> Orotate. (S)-Dihydroorotate + NAD+ <=> Orotate + H+ + NADH (R01869, EC 1.3.1.14). Catalysed by dihydroorotate dehydrogenase (NAD+) catalytic subunit: pyrD (SMWOGL2_26870).
